Peroxisome - Borreliella carolinensis
KEGG pathway bcaz04146
Organism: Borreliella carolinensis (Prokaryotes > Bacteria > Spirochaetota > Borreliella)
The steps and any description are KEGG's general ones. This genome's genes are matched to them by orthology.
Class: Cellular Processes > Transport and catabolism

## Genes
QIA18_00990: long-chain fatty acid--CoA ligase [K01897; EC 6.2.1.3]
QIA18_03255: AMP-binding protein [K01897; EC 6.2.1.3]
mvk (QIA18_03765): mevalonate kinase [K00869; EC 2.7.1.36]
QIA18_01055: superoxide dismutase [K04564; EC 1.15.1.1]
